Protein biosynthesis > ribosome biogenesis > small ribosomal subunit (SSU) > SSU proteome > component RPS10
Daucus carota, MapMan bin assignment (PLAZA 5.0)

Identifier: 17.1.3.1.11
Parent bin: Protein biosynthesis > ribosome biogenesis > small ribosomal subunit (SSU) > SSU proteome

Genes assigned to this bin (3):
- DCAR_020272
- DCAR_010657
- DCAR_014521
